Galactose metabolism in Streptomyces cacaoi

Class: Carbohydrate metabolism. Proteins placed by automatic annotation (unreviewed entries).

Member: galactokinase (EC 2.7.1.6). Genes: galK (SCA03_19630, A0A4Y3QW16)
  alpha-D-galactose + ATP = alpha-D-galactose 1-phosphate + ADP + H(+) [RHEA:13553]
Member: UDP-glucose--hexose-1-phosphate uridylyltransferase (EC 2.7.7.12). Genes: SCA03_19650 (A0A4Y3QVI8)
  alpha-D-galactose 1-phosphate + UDP-alpha-D-glucose = alpha-D-glucose 1-phosphate + UDP-alpha-D-galactose [RHEA:13989]
Member: UDP-glucose 4-epimerase (EC 5.1.3.2). Genes: SCA03_01400 (A0A4Y3QRN0), SCA03_19640 (A0A4Y3QXT9)
  UDP-alpha-D-glucose = UDP-alpha-D-galactose [RHEA:22168]
